# Nutrient uptake > phosphorus assimilation > phosphate signalling > transcription factor (PHR1)

Organism: Sorghum bicolor
Source: MapMan bin assignment (PLAZA 5.0)

Genes assigned to this bin (2):
- LOC110431636 (protein PHOSPHATE STARVATION RESPONSE 1-like)
- LOC110432823 (protein PHOSPHATE STARVATION RESPONSE 2-like)

Identifier: 25.3.1.1
Parent bin: Nutrient uptake > phosphorus assimilation > phosphate signalling
